A KEGG organism pathway
Organism: Candidatus Sulfidibacterium hydrothermale (Prokaryotes > Bacteria > Bacteroidota > Sulfidibacterium)
Projected from a reference pathway through KEGG orthologs, so not all of it need apply to this organism.

## Interactions and regulation (reference wiring, genes placed by orthology)
Key: -> activation, -| inhibition, => induced expression, =| repressed expression, --- binding, -+- dissociation, ..> indirect effect, -/- lost interaction, ... state change.
Lipoprotein is linked to the complex of LA303_05780 [lolD] + LA303_04010 [lolC_E_F]/LA303_04440 [lolC_E_F] (relation type not given)
Lipopolysaccharide is linked to the complex of lptB + LA303_03370 [lptG] + LA303_13140 [lptF] (relation type not given)
Phospholipid is linked to the complex of LA303_00800 [mlaF] + LA303_00795 [mlaE] + LA303_13365 [mlaD] (relation type not given)
Cobalt ion is linked to the complex of cbiM + LA303_04400 [cbiO] (relation type not given)
Nickel is linked to the complex of cbiM + LA303_04400 [cbiO] (relation type not given)

## Genes
LA303_00795: ABC transporter permease [K02066]
LA303_00800: ATP-binding cassette domain-containing protein [K02065]
lptB (LA303_01935): LPS export ABC transporter ATP-binding protein [K06861; EC 7.5.2.5]
LA303_03160: ATP-binding cassette domain-containing protein [K09812]
LA303_03175: ABC transporter ATP-binding protein/permease [K11085; EC 7.5.2.6]
LA303_03370: LptF/LptG family permease [K11720]
LA303_04010: ABC transporter permease [K09808]
cbiM (LA303_04395): cobalt transporter CbiM [K02007]
LA303_04400: energy-coupling factor ABC transporter ATP-binding protein [K02006]
LA303_04440: ABC transporter permease [K09808]
LA303_05780: ABC transporter ATP-binding protein [K09810; EC 7.6.2.-]
LA303_10105: ABC transporter permease [K19341]
LA303_10115: ABC transporter ATP-binding protein [K19340]
LA303_13140: LptF/LptG family permease [K07091]
LA303_13310: permease-like cell division protein FtsX [K09811]
LA303_13365: MlaD family protein [K02067]

## Compounds on the reference map, across all species
Orthophosphate; L-Glutamate; D-Glucose; Heme; Manganese; Glycine; Zinc cation; L-Alanine; L-Lysine; L-Aspartate; Glutathione; Sulfate; L-Arginine; L-Glutamine; L-Serine; Copper; L-Ornithine; L-Phenylalanine; Urea; Nitrite; Sucrose; sn-Glycerol 3-phosphate; D-Fructose; Oligopeptide; Dipeptide; Choline; Glycerol; Biotin; D-Ribose; L-Leucine; Putrescine; L-Histidine; myo-Inositol; N-Acetyl-D-glucosamine; L-Proline; L-Amino acid; D-Mannose; Cobalt ion; D-Xylose; L-Valine; Cellobiose; L-Threonine; Maltose; Adenosine; Lactose; Nitrate; Taurine; Riboflavin; L-Arabinose; HCO3-; Nickel; Inosine; Uridine; Spermidine; Thiosulfate; Deoxyguanosine; D-Galacturonate; Lipopolysaccharide; Thiamine; Xylitol; Guanosine; Mannitol; L-Isoleucine; 5-Aminolevulinate; Pectate; Cytidine; Carnitine; L-Cystine; Raffinose; Erythritol; Deoxyuridine; Deoxyadenosine; Betaine; D-Sorbitol; D-Methionine; Phospholipid; Deoxycytidine; Choline sulfate; Cyclomaltodextrin; alpha,alpha-Trehalose; Orthophosphoric monoester; Hydroxyproline; Inositol 1-phosphate; 4-Trimethylammoniobutanoate; 4-Amino-5-hydroxymethyl-2-methylpyrimidine; Sodium cation; Cyanate; D-Allose; Phthalate; Xylobiose; Bacitracin; Chitobiose; Nopaline; D-Rhamnose; Xanthosine; Lipoprotein; Maltotriose; Maltodextrin; Oleandomycin; Isomaltotriose; Digalacturonate; 2-Aminoethylphosphonate; Galactose oligosaccharide; Methyl beta-D-galactoside; (E)-4-(Trimethylammonio)but-2-enoate; Octopine; Ciprofloxacin; Melibiose; Deoxyinosine; Vitamin B12; Fe(III)hydroxamate; Fe(III)dicitrate; Fe-enterobactin; Molybdate; Norfloxacin; Capsular polysaccharide; Lipo-oligosaccharide; Teichoic acid; Hemine; Sparfloxacin; Moxifloxacin; Polymyxin B; Colistin sulfate; Fe2+; Fe3+; Alkanesulfonate; Coelichelin; AI-2; Mannopine; Nickel(2+); N-Formyl-4-amino-5-aminomethyl-2-methylpyrimidine; alpha-1,5-L-Arabinobiose; alpha-1,5-L-Arabinotriose; alpha-1,5-L-Arabinotetraose; Aldotetraouronic acid; Tungstate; D-Galactofuranose; S-Methyl-L-cysteine; Maltotetraose

Name of this pathway: ABC transporters - Candidatus Sulfidibacterium hydrothermale
KEGG pathway shyr02010
Class: Environmental Information Processing > Membrane transport

The ATP-binding cassette (ABC) transporters form one of the largest known protein families, and are widespread in bacteria, archaea, and eukaryotes. They couple ATP hydrolysis to active transport of a wide variety of substrates such as ions, sugars, lipids, sterols, peptides, proteins, and drugs. The structure of a prokaryotic ABC transporter usually consists of three components; typically two integral membrane proteins each having six transmembrane segments, two peripheral proteins that bind and hydrolyze ATP, and a periplasmic (or lipoprotein) substrate-binding protein. Many of the genes for the three components form operons as in fact observed in many bacterial and archaeal genomes. On the other hand, in a typical eukaryotic ABC transporter, the membrane spanning protein and the ATP-binding protein are fused, forming a multi-domain protein with the membrane-spanning domain (MSD) and the nucleotide-binding domain (NBD).
